Pathway: Glycerolipid metabolism - Parasphingorhabdus cellanae
KEGG pathway parj00561
Organism: Parasphingorhabdus cellanae (Prokaryotes > Bacteria > Alphaproteobacteria > Parasphingorhabdus)
The steps and any description are KEGG's general ones. This genome's genes are matched to them by orthology.
Only part of this genome's gene assignments is listed here.
Class: Metabolism > Lipid metabolism

## Acylglycerol degradation (module M00098, complete in this genome)
Step 1: Triacylglycerol => 1,2-Diacyl-sn-glycerol. Triacylglycerol + H2O <=> 1,2-Diacyl-sn-glycerol + Fatty acid (R02250, EC 3.1.1.3). Catalysed by TAG lipase / steryl ester hydrolase / phospholipase A2 / LPA acyltransferase: J4G78_17975.
Step 2: 1,2-Diacyl-sn-glycerol => 1-Acylglycerol. 1,2-Diacyl-sn-glycerol + H2O <=> 1-Acylglycerol + Fatty acid (R02687, EC 3.1.1.3). Catalysed by TAG lipase / steryl ester hydrolase / phospholipase A2 / LPA acyltransferase: J4G78_17975.
Step 3: 1-Acylglycerol => Glycerol. 1-Acylglycerol + H2O <=> Glycerol + Fatty acid (R01351, EC 3.1.1.23). Catalysed by acylglycerol lipase: J4G78_17980.

## Further reactions
sn-Glycerol 3-phosphate => 1-Acyl-sn-glycerol 3-phosphate. sn-Glycerol 3-phosphate + Acyl-CoA <=> 1-Acyl-sn-glycerol 3-phosphate + CoA (R00851, EC 2.3.1.15). Catalysed by glycerol-3-phosphate O-acyltransferase: J4G78_17965.
1-Acyl-sn-glycerol 3-phosphate => Phosphatidate. Phosphatidate + CoA <=> 1-Acyl-sn-glycerol 3-phosphate + Acyl-CoA (R02241, EC 2.3.1.51). Catalysed by 1-acyl-sn-glycerol-3-phosphate acyltransferase: J4G78_11160; TAG lipase / steryl ester hydrolase / phospholipase A2 / LPA acyltransferase: J4G78_17975.
1,2-Diacyl-sn-glycerol => Triacylglycerol. Triacylglycerol + CoA <=> 1,2-Diacyl-sn-glycerol + Acyl-CoA (R02251, EC 2.3.1.20). Catalysed by wax synthase / diacylglycerol O-acyltransferase: J4G78_09945, J4G78_17970.
Glycerol => sn-Glycerol 3-phosphate. ATP + Glycerol <=> ADP + sn-Glycerol 3-phosphate (R00847, EC 2.7.1.30). Catalysed by glycerol kinase: glpK (J4G78_02655).
Acyl phosphate + sn-Glycerol 3-phosphate => 1-Acyl-sn-glycerol 3-phosphate. Acyl phosphate + sn-Glycerol 3-phosphate <=> 1-Acyl-sn-glycerol 3-phosphate + Orthophosphate (R12241, EC 2.3.1.275). Catalysed by acyl phosphate:glycerol-3-phosphate acyltransferase: plsY (J4G78_01400).
1,2-Diacyl-sn-glycerol => Phosphatidate. ATP + 1,2-Diacyl-sn-glycerol <=> ADP + Phosphatidate (R02240, EC 2.7.1.107). Catalysed by diacylglycerol kinase (ATP): J4G78_10675.
Digalactosyl-diacylglycerol => 1,2-Diacyl-3-beta-D-galactosyl-sn-glycerol. Digalactosyl-diacylglycerol + H2O <=> 1,2-Diacyl-3-beta-D-galactosyl-sn-glycerol + D-Galactose (R04470, EC 3.2.1.22). Catalysed by alpha-galactosidase: J4G78_11900.
1,2-Diacyl-sn-glycerol => 1,2-Diacyl-3-alpha-D-glucosyl-sn-glycerol. UDP-glucose + 1,2-Diacyl-sn-glycerol <=> UDP + 1,2-Diacyl-3-alpha-D-glucosyl-sn-glycerol (R10850, EC 2.4.1.337). Catalysed by 1,2-diacylglycerol 3-alpha-glucosyltransferase/glucuronosyltransferase: J4G78_04160.
D-Glycerate => 2-Phospho-D-glycerate. D-Glycerate + ATP <=> 2-Phospho-D-glycerate + ADP (R08572, EC 2.7.1.165). Catalysed by glycerate 2-kinase: J4G78_08935.
Acyl-[acyl-carrier protein] => Acyl phosphate. Acyl-[acyl-carrier protein] + Orthophosphate <=> Acyl phosphate + Acyl-carrier protein (R12240, EC 2.3.1.274). Catalysed by phosphate acyltransferase: plsX (J4G78_08800).

## Modules complete in this genome
Acylglycerol degradation (M00098)
